Glyoxylate and dicarboxylate metabolism - Xylanibacter ruminicola
KEGG pathway pru00630
Organism: Xylanibacter ruminicola (Prokaryotes > Bacteria > Bacteroidota > Xylanibacter)
The steps and any description are KEGG's general ones. This genome's genes are matched to them by orthology.
Class: Metabolism > Carbohydrate metabolism

Propanoyl-CoA metabolism, propanoyl-CoA => succinyl-CoA (module M00741, partly present):
(1) Propanoyl-CoA => (S)-Methylmalonyl-CoA. Reaction R01859. No gene is listed for this step.
(2) (S)-Methylmalonyl-CoA => (R)-Methylmalonyl-CoA. (R)-Methylmalonyl-CoA <=> (S)-Methylmalonyl-CoA (R02765, EC 5.1.99.1). Catalysed by methylmalonyl-CoA/ethylmalonyl-CoA epimerase: PRU_1230.
(3) (R)-Methylmalonyl-CoA <=> Succinyl-CoA (R00833, EC 5.4.99.2). Catalysed by methylmalonyl-CoA mutase: mutB (PRU_1639), mutA (PRU_1640).

Further reactions:
* (2S)-Ethylmalonyl-CoA <=> (2R)-Ethylmalonyl-CoA (R09979, EC 5.1.99.1). Catalysed by methylmalonyl-CoA/ethylmalonyl-CoA epimerase: PRU_1230.
* 2-Phosphoglycolate => Glycolate. 2-Phosphoglycolate + H2O <=> Glycolate + Orthophosphate (R01334, EC 3.1.3.18). Catalysed by phosphoglycolate phosphatase: PRU_1370, PRU_0373.
* Glycine => L-Serine. 5,10-Methylenetetrahydrofolate + Glycine + H2O <=> Tetrahydrofolate + L-Serine (R00945, EC 2.1.2.1). Catalysed by glycine hydroxymethyltransferase: glyA (PRU_0635).
* Hydroxypyruvate => D-Glycerate. D-Glycerate + NAD+ <=> Hydroxypyruvate + NADH + H+ (R01388, EC 1.1.1.29). Catalysed by glycerate dehydrogenase: hprA (PRU_0689).
* Glycine => Ammonia. Glycine + Tetrahydrofolate + NAD+ <=> 5,10-Methylenetetrahydrofolate + Ammonia + CO2 + NADH + H+ (R01221, EC 1.4.1.27). Catalysed by glycine cleavage system P protein (glycine dehydrogenase) subunit 1: gcvP1 (PRU_2046); glycine cleavage system P protein (glycine dehydrogenase) subunit 2: gcvP2 (PRU_2045); dihydrolipoyl dehydrogenase: PRU_2044; glycine cleavage system T protein (aminomethyltransferase): gcvT (PRU_2048); glycine cleavage system H protein: gcvH (PRU_2047).
* (S)-Malate <=> Oxaloacetate. (S)-Malate + NAD+ <=> Oxaloacetate + NADH + H+ (R00342, EC 1.1.1.37). Catalysed by malate dehydrogenase: PRU_2158.
* Glycolate <=> Glyoxylate. Glycolate + NAD+ <=> Glyoxylate + NADH + H+ (R00717, EC 1.1.1.29). Catalysed by glycerate dehydrogenase: hprA.
* L-Glutamate => L-Glutamine. ATP + L-Glutamate + Ammonia <=> ADP + Orthophosphate + L-Glutamine (R00253, EC 6.3.1.2). Catalysed by glutamine synthetase: glnA_1 (PRU_1416), glnA_2 (PRU_1957), PRU_2071.
* D-Glycerate => 2-Phospho-D-glycerate. D-Glycerate + ATP <=> 2-Phospho-D-glycerate + ADP (R08572, EC 2.7.1.165). Catalysed by glycerate 2-kinase: PRU_1696.
* Acetate => Acetyl-CoA. ATP + Acetate + CoA <=> AMP + Diphosphate + Acetyl-CoA (R00235, EC 6.2.1.1). Catalysed by acetyl-CoA synthetase: PRU_2205.
* 4-Hydroxy-2-oxoglutarate <=> Pyruvate + Glyoxylate (R00470, EC 4.1.3.42). Catalysed by 2-dehydro-3-deoxyphosphogluconate aldolase / (4S)-4-hydroxy-2-oxoglutarate aldolase: PRU_0872.
* N-Formylderivatives => Formate. 10-Formyltetrahydrofolate + H2O <=> Formate + Tetrahydrofolate (R00944, EC 3.5.1.10). Catalysed by formyltetrahydrofolate deformylase: purU (PRU_0486).

Compounds on the reference map, across all species:
Oxygen; CO2; Ammonia; Pyruvate; Acetyl-CoA; L-Glutamate; 2-Oxoglutarate; Hydrogen peroxide; Acetate; Oxaloacetate; Glycine; Succinate; Glyoxylate; Formate; L-Glutamine; L-Serine; Succinyl-CoA; Propanoyl-CoA; Glycerone phosphate; Butanoyl-CoA; (S)-Malate; Citrate; Glycolate; Hydroxypyruvate; 3-Phospho-D-glycerate; Oxalate; D-Glycerate; Glycolaldehyde; Isocitrate; Oxalyl-CoA; Acetoacetyl-CoA; cis-Aconitate; meso-Tartaric acid; 2-Phospho-D-glycerate; (S)-Methylmalonyl-CoA; Formyl-CoA; Crotonoyl-CoA; Pentanoyl-CoA; (R,R)-Tartaric acid; Dihydroxyfumarate; 2-Phosphoglycolate; 4-Hydroxy-2-oxoglutarate; 2-Hydroxy-3-oxopropanoate; D-Ribulose 1,5-bisphosphate; (R)-Methylmalonyl-CoA; Ethylene glycol; Mesaconate; 3-Ethylmalate; 3-Oxalomalate; 3-Propylmalate; Formyl phosphate; 2-Hydroxy-3-oxoadipate; 2-Hydroxy-3-oxosuccinate; trans-2,3-Epoxysuccinate; (R)-3-Hydroxybutanoyl-CoA; L-threo-3-Methylaspartate; L-Malyl-CoA; L-erythro-3-Methylmalyl-CoA; 2-Methylfumaryl-CoA; N-Formylderivatives; (2S)-Ethylmalonyl-CoA; (2S)-Methylsuccinyl-CoA; (2R)-Ethylmalonyl-CoA; D-Ribulose 1-phosphate

Modules complete in this genome:
* Glycine cleavage system (M00621)

Related pathways:
* Glycolysis / Gluconeogenesis; Citrate cycle (TCA cycle); Pentose phosphate pathway; Ascorbate and aldarate metabolism; Purine metabolism; Alanine, aspartate and glutamate metabolism; Glycine, serine and threonine metabolism; Pyruvate metabolism; Carbon fixation by Calvin cycle; Vitamin B6 metabolism; Nitrogen metabolism
